Arginine and proline metabolism in Aquisalimonas asiatica CGMCC 1 6291
Subsystem of EMBL GEMs Aquisalimonas asiatica CGMCC 1 6291, a genome-scale metabolic model of Aquisalimonas asiatica CGMCC 1 6291. It holds 31 reactions and 30 genes.
The model file names no subsystems; reactions are grouped by the subsystem or pathway that their identifiers have in BiGG, VMH, KEGG or MetaCyc, so a group may be only a fragment of its pathway.

1. Acetylornithine deacetylase (ACODA), EC 3.5.1.16
   N2-Acetyl-L-ornithine + H2O → Acetate + Ornithine  (cytosol)
   Genes: WP_091643984.1

2. Ornithine carbamoyltransferase (OCBT), EC 2.1.3.3
   Carbamoyl phosphate + Ornithine ⇌ L-Citrulline + H+ + Phosphate  (cytosol)
   Genes: WP_091642380.1

3. Argininosuccinate synthase (ARGSS), EC 6.3.4.5
   L-Aspartate + ATP + L-Citrulline → AMP + N(omega)-(L-Arginino)succinate + H+ + Diphosphate  (cytosol)
   Genes: WP_091642350.1

4. Argininosuccinate lyase (ARGSL), EC 4.3.2.1
   N(omega)-(L-Arginino)succinate ⇌ L-Arginine + Fumarate  (cytosol)
   Genes: WP_091644857.1

5. Arginine decarboxylase (ARGDC), EC 4.1.1.19
   L-Arginine + H+ → Agmatine + CO2  (cytosol)
   Genes: WP_091643153.1

6. Ornithine cyclodeaminase (ORNCD), EC 4.3.1.12
   Ornithine → Ammonium + L-Proline  (cytosol)
   Genes: WP_091642489.1

7. Proline dehydrogenase (PROD2), EC 1.5.99.8
   Flavin adenine dinucleotide oxidized + L-Proline → 1-Pyrroline-5-carboxylate + Flavin adenine dinucleotide reduced + H+  (cytosol)
   Genes: WP_091646288.1

8. 1-pyrroline-5-carboxylate dehydrogenase (P5CD), EC 1.5.1.12
   1-Pyrroline-5-carboxylate + 2 H2O + Nicotinamide adenine dinucleotide → L-Glutamate + H+ + Nicotinamide adenine dinucleotide - reduced  (cytosol)
   Genes: WP_091646288.1

9. N-acetylglutamate synthase (ACGS), EC 2.3.1.1
   Acetyl-CoA + L-Glutamate → N-Acetyl-L-glutamate + Coenzyme A + H+  (cytosol)
   Genes: WP_091641568.1 or WP_091643987.1

10. Acetylglutamate kinase (ACGK), EC 2.7.2.8
   N-Acetyl-L-glutamate + ATP → N-Acetyl-L-glutamyl 5-phosphate + ADP  (cytosol)
   Genes: WP_091646013.1

11. N-acetyl-g-glutamyl-phosphate reductase (AGPR), EC 1.2.1.38
   N-Acetyl-L-glutamate 5-semialdehyde + Nicotinamide adenine dinucleotide phosphate + Phosphate ⇌ N-Acetyl-L-glutamyl 5-phosphate + H+ + Nicotinamide adenine dinucleotide phosphate - reduced  (cytosol)
   Genes: WP_091644593.1

12. Acetylornithine transaminase (ACOTA), EC 2.6.1.11
   N2-Acetyl-L-ornithine + 2-Oxoglutarate ⇌ N-Acetyl-L-glutamate 5-semialdehyde + L-Glutamate  (cytosol)
   Genes: WP_091642378.1

13. Glutamate 5-kinase (GLU5K), EC 2.7.2.11
   ATP + L-Glutamate → ADP + L-Glutamate 5-phosphate  (cytosol)
   Genes: WP_091641281.1

14. Glutamate-5-semialdehyde dehydrogenase (G5SD), EC 1.2.1.41
   L-Glutamate 5-phosphate + H+ + Nicotinamide adenine dinucleotide phosphate - reduced → L-Glutamate 5-semialdehyde + Nicotinamide adenine dinucleotide phosphate + Phosphate  (cytosol)
   Genes: WP_091641716.1

15. L-glutamate 5-semialdehyde dehydratase (spontaneous) (G5SADs)
   L-Glutamate 5-semialdehyde → 1-Pyrroline-5-carboxylate + H+ + H2O  (cytosol)
   Genes: none (spontaneous)

16. Pyrroline-5-carboxylate reductase (P5CR), EC 1.5.1.2
   1-Pyrroline-5-carboxylate + 2 H+ + Nicotinamide adenine dinucleotide phosphate - reduced → Nicotinamide adenine dinucleotide phosphate + L-Proline  (cytosol)
   Genes: WP_091643862.1

17. 2-keto-4-methylthiobutyrate transamination (UNK3), EC 2.6.1.5, 2.6.1.57
   L-Glutamate + 2-keto-4-methylthiobutyrate → 2-Oxoglutarate + L-Methionine  (cytosol)
   Genes: WP_091640347.1

18. 4-aminobutyrate transaminase (ABTA), EC 2.6.1.19
   4-Aminobutanoate + 2-Oxoglutarate → L-Glutamate + Succinic semialdehyde  (cytosol)
   Genes: WP_091642378.1 or WP_091645606.1

19. Succinate-semialdehyde dehydrogenase (NAD) (SSALx), EC 1.2.1.24
   H2O + Nicotinamide adenine dinucleotide + Succinic semialdehyde → 2 H+ + Nicotinamide adenine dinucleotide - reduced + Succinate  (cytosol)
   Genes: WP_091646512.1

20. Succinate-semialdehyde dehydrogenase (NADP) (SSALy), EC 1.2.1.79
   H2O + Nicotinamide adenine dinucleotide phosphate + Succinic semialdehyde → 2 H+ + Nicotinamide adenine dinucleotide phosphate - reduced + Succinate  (cytosol)
   Genes: WP_091646512.1

21. Putrescine Transaminase (PTRCTA), EC 2.6.1.82
   2-Oxoglutarate + Putrescine → 4-Aminobutanal + L-Glutamate  (cytosol)
   Genes: WP_091645606.1

22. Ornithine Decarboxylase (ORNDC), EC 4.1.1.17
   H+ + Ornithine → CO2 + Putrescine  (cytosol)
   Genes: WP_091644577.1

23. Spermidine synthase (SPMS), EC 2.5.1.16
   S-Adenosylmethioninamine + Putrescine → 5-Methylthioadenosine + H+ + Spermidine  (cytosol)
   Genes: WP_091639437.1 or WP_091641144.1 or WP_091643145.1

24. 5  methylthioadenosine phosphorylase (MTAP), EC 2.4.2.28
   5-Methylthioadenosine + Phosphate → Adenine + 5-Methylthio-5-deoxy-D-ribose 1-phosphate  (cytosol)
   Genes: WP_091639462.1 or WP_091645427.1

25. 5-methylthioribose-1-phosphate isomerase (MTRI), EC 5.3.1.23
   5-Methylthio-5-deoxy-D-ribose 1-phosphate ⇌ 5-Methylthio-5-deoxy-D-ribulose 1-phosphate  (cytosol)
   Genes: WP_091640887.1

26. 5-Methylthio-5-deoxy-D-ribulose 1-phosphate dehydratase (MDRPD), EC 4.2.1.109
   5-Methylthio-5-deoxy-D-ribulose 1-phosphate → H2O + 2,3-diketo-5-methylthio-1-phosphopentane  (cytosol)

27. 2,3-diketo-5-methylthio-1-phosphopentane degradation reaction (DKMPPD3)
   3 H2O + 2 Nicotinamide adenine dinucleotide + 2,3-diketo-5-methylthio-1-phosphopentane → Formate + 4 H+ + 2 Nicotinamide adenine dinucleotide - reduced + Phosphate + 2-keto-4-methylthiobutyrate  (cytosol)

28. Adenosylmethionine decarboxylase (ADMDC), EC 4.1.1.50
   S-Adenosyl-L-methionine + H+ → S-Adenosylmethioninamine + CO2  (cytosol)
   Genes: WP_091643798.1

29. Aminopeptidase (pro-gly) (AMPTASEPG)
   H2O + L-Prolinylglycine → Glycine + L-Proline  (cytosol)
   Genes: WP_091639767.1 or WP_091640249.1

30. Arginine decarboxylase (ARGDCpp), EC 4.1.1.19
   L-Arginine + H+ → Agmatine + CO2  (periplasm)
   Genes: WP_091643153.1

31. Carbamoyl-phosphate synthase (glutamine-hydrolysing) (CBPS), EC 6.3.5.5
   2 ATP + L-Glutamine + H2O + Bicarbonate → 2 ADP + Carbamoyl phosphate + L-Glutamate + 2 H+ + Phosphate  (cytosol)
   Genes: WP_091641065.1 or WP_091641067.1 or (WP_091641065.1 and WP_091641067.1)

Genes: WP_091642378.1, WP_091645606.1, WP_091646013.1, WP_091641568.1, WP_091643987.1, WP_091643984.1, WP_091643798.1, WP_091644593.1, WP_091639767.1, WP_091640249.1, WP_091643153.1, WP_091644857.1, WP_091642350.1, WP_091641065.1, WP_091641067.1, WP_091641716.1, WP_091641281.1, WP_091639462.1, WP_091645427.1, WP_091640887.1, WP_091642380.1, WP_091642489.1, WP_091644577.1, WP_091646288.1, WP_091643862.1, WP_091639437.1, WP_091641144.1, WP_091643145.1, WP_091646512.1, WP_091640347.1